Organism: Veillonella seminalis ACS-216-V-Col6b. Proteins placed by automatic annotation (unreviewed entries).

Member: pyruvate, water dikinase (EC 2.7.9.2). Genes: HMPREF9282_01652 (K9DG78)
  pyruvate + ATP + H2O = phosphoenolpyruvate + AMP + phosphate + 2 H(+) [RHEA:11364]
Member: triose-phosphate isomerase (EC 5.3.1.1). Genes: tpiA (HMPREF9282_00015, K9DK97)
  D-glyceraldehyde 3-phosphate = dihydroxyacetone phosphate [RHEA:18585]
Member: L-serine ammonia-lyase (EC 4.3.1.17). Genes: HMPREF9282_00709 (K9DJD2)
  L-serine = pyruvate + NH4(+) [RHEA:19169]

Pathway: gluconeogenesis (carbohydrate biosynthesis) in Veillonella seminalis ACS-216-V-Col6b.
